NKX2-1: predicted functional interactions
Reactome functional interaction network. Organism: Homo sapiens.

- NKX2-1 has a predicted functional interaction (classifier score) with HOXB5 (0.91).